Organism: Ricinus communis
Source: CastorbeanCyc enzyme list, placed on PMN pathways by enzyme name (computationally predicted pathway/genome database)

Steps:
1. cycloartenol + NADPH + H+ => 24(25)-dihydrocycloartenol + NADP+ (EC 1.3.1.72)
   no enzyme is linked to this step in the database
2. 24(25)-dihydrocycloartenol + 6 ferrocytochrome b5 + 3 dioxygen + 5 H+ => (3β,9β)-4α-demethyl-4α-carboxy-9,19-cyclolanost-3-ol + 6 ferricytochrome b5 + 4 H2O (EC 1.14.18.9)
   no enzyme is linked to this step in the database
3. (3β,9β)-4α-demethyl-4α-carboxy-9,19-cyclolanost-3-ol + NAD+ => 31-norcycloartanone + NADH + CO2 (EC 1.1.1.418)
   no enzyme is linked to this step in the database
4. 31-norcycloartanone + NADPH + H+ => 31-norcycloartanol + NADP+ (EC 1.1.1.270)
   no enzyme is linked to this step in the database
5. 31-norcycloartanol => 4α,14α-dimethyl-cholesta-8-enol (EC 5.5.1.9)
   no enzyme is linked to this step in the database
6. 4α,14α-dimethyl-cholesta-8-enol + 3 dioxygen + 3 reduced [NADPH-hemoprotein reductase] => 4α-methyl-cholesta-8,14-dienol + formate + 4 H2O + 3 oxidized [NADPH-hemoprotein reductase] + H+ (EC 1.14.14.154)
   no enzyme is linked to this step in the database
7. 4α-methyl-cholesta-8,14-dienol + NADPH + H+ => 4α-methyl-cholesta-8-enol + NADP+ (EC 1.3.1.70)
   no enzyme is linked to this step in the database
8. 4α-methyl-cholesta-8-enol <=> 4α-methyl-5α-cholest-7-en-3β-ol (EC 5.3.3.5)
   no enzyme is linked to this step in the database
9. 4α-methyl-5α-cholest-7-en-3β-ol + 6 ferrocytochrome b5 + 3 dioxygen + 5 H+ => 4α-carboxy-5α-cholest-7-en-3β-ol + 6 ferricytochrome b5 + 4 H2O (EC 1.14.18.M9)
   no enzyme is linked to this step in the database
10. 4α-carboxy-5α-cholest-7-en-3β-ol + NAD+ => lathosterone + NADH + CO2 (EC 1.1.1.418)
   no enzyme is linked to this step in the database
11. lathosterone + NADPH + H+ => lathosterol + NADP+ (EC 1.1.1.270)
   no enzyme is linked to this step in the database
12. lathosterol + 2 ferrocytochrome b5 + dioxygen + 2 H+ => 7-dehydrocholesterol + 2 ferricytochrome b5 + 2 H2O (EC 1.14.19.20)
   no enzyme is linked to this step in the database
13. 7-dehydrocholesterol + NADPH + H+ => cholesterol + NADP+ (EC 1.3.1.21)
   enzyme: 7-dehydrocholesterol reductase, encoded by 30169.T000039

Genes (1): 30169.T000039

Pathway name: cholesterol biosynthesis (plants, early side-chain reductase)

Identifier: PWY18C3-1
Pathway class: Sterol Biosynthesis
Linked pathways: cycloartenol -> cycloartenol biosynthesis; cholesterol -> solasodine and soladulcidine biosynthesis
Expected taxonomic range: Viridiplantae
Expected taxonomic range: Viridiplantae
References: PMID 4207200, 10852933, 25556315, 11393511, 20935049, 11125077, 11519011, 12692338, 12226510, 23717318, 17157337, 16298403, 23788733, 22180624, 17090106, 23473422, 21902244, 26671544, 26276843, 8031136, 21147141, 26876023, 28005066, 25217510

Summary (from the reference record of this pathway):
Until recently the biosynthesis of cholesterol in plants was poorly understood and only a few enzymes involved in this pathway had been characterized [PMID 25217510]. On the other hand, this pathway has been elucidated in much more detail in animals (see for instance superpathway of cholesterol biosynthesis) [PMID 21902244]. Cholesterol has been found in plants at much lower concentrations than in animals, i.e. 1-2% of the total sterols but can accumulate to significant higher levels in Solanaceae. The more prominent sterols in plants, which have been investigated in more detail are the phytosterols (C24-alkylsterols), (see phytosterol biosynthesis (plants)). The observation that cholesterol level and steroidal glycoalkaloid biosynthesis in potato appeared to be connected confirmed previous results and laid the foundation to studies that implicated the involvement of cholesterol in the biosynthesis of steroidal glycoalkaloids [PMID 23473422]. Because of their adverse effects in human diet steroidal glycoalkaloids are considered a health threat [PMID 17090106], a fact which in view of the advantageous pharmaceutical properties of steroidal glycoalkaloids resulted in considerable efforts to elucidate the underlying pathways of cholesterol, α-tomatine in tomato (see solasodine and soladulcidine biosynthesis, α-tomatine biosynthesis) [PMID 22180624, 23788733] and α-chaconine and α-solanine in potato (see α-solanine/α-chaconine biosynthesis) [PMID 16298403, 17157337]. Furthermore, cholesterol is an important component of membranes and protective surface layers and gives rise to phytoecdysteroids [PMID 11393511, 25556315]. The finding that cholesterol is usually present in plants in only diminutive amounts but rises to significant higher levels in members of the Solaneceae family suggests that the biosynthesis of cholesterol in those species might be distinct from that of other plants. For instance, in Nicotiana benthamiana the level of cholesterol reaches up to 12% of the total sterols in this plant [PMID 26671544]. The cholesterol biosynthetic pathway is the gateway to various steroids and vitamins, e.g. vitamin D3 (see vitamin D3 biosynthesis) [PMID 23717318]. Metabolic intermediates such as cycloartenol and desmosterol are branching points that either give way to plant C-24 alkylsterols (see phytosterol biosynthesis (plants)) or cholesterol. That depends on the activity of basically two enzymes competing for those substrates, i.e. the sterol C-24 methyltransferase 1 which steers the flux of carbon towards C-24 alkylsterols and in doing so lowers cholesterol biosynthesis [PMID 10852933, 12226510, 12692338] and the sterol side chain reductase (SSR2) which has been shown to form respective precursor and cholesterol by reducing the side chain of cycloartenol and desmosterol [PMID 25217510]. Using the human 24-dehydrocholesterol reductase (DHCR24) [PMID 11519011] as probe and performing an blast against the potato unigene database [PMID 11125077] and the tomato database [PMID 20935049] resulted in the identification of cDNA's (SSR2s) which encoded sterol side chain reductases in potato and tomato able to carry out the reduction of cycloartenol to form cycloartanol and desmosterol to yield cholesterol, respectively [PMID 25217510]. The SSR2 cDNA of tomato was then used in a similar fashion to identify the entire set of cholesterogenesis genes in Solanum lycopersicum and Nicotiana benthamiana, and translating this information into the reaction sequence required for the biosynthesis of cholesterol in plants [PMID 28005066, 26876023]. It was found that the catalyzing proteins of this pathway often are promiscuous and are active in related pathways such as phytosterol biosynthesis (plants) as well. This is in accordance with the evolutionary 'patchwork' hypothesis, proposing that ancestral enzymes with low substrate specificity develop narrower specificities through duplication and diversification over time, which eventually result in the genesis of new pathways with enzymes of new catalytic properties [PMID 4207200, 26276843]. This is exemplified by the C4-demethylation complex formed by sterol methyl oxidases (SMO's), 3β-hydroxysteroid dehydrogenase/C4-decarboxylase (3βHSD), and 3-oxosteroid reductase (SDR) [PMID 8031136, 21902244, 21147141]. In the cholesterol biosynthesis (plants) the tomato and Nicotiana benthamiana SMO3 and 4 encoded proteins have been found to be specific for this pathway, whereas the SMO1 and 2 encoded proteins are catalyzing reactions in the phytosterol biosynthesis (plants). Since both groups of SMO's are in a multi-enzyme complex with the promiscuous 3βHSD and SDR encoded proteins, the specificity of the SMO's determines in what pathway, cholesterol biosynthesis (plants) or phytosterol biosynthesis (plants), those enzyme complexes operate [PMID 28005066, 26876023].
